Nucleotide metabolism > purines > extracellular ATP > adenine uptake transporter (AZG)
Brassica napus, MapMan bin assignment (PLAZA 5.0)

Identifier: 6.1.6.5
Parent bin: Nucleotide metabolism > purines > extracellular ATP

Genes assigned to this bin (3):
- A05p38290
- A10p08460
- C09p38930
